Organism: Roseimaritima ulvae. Proteins placed by automatic annotation (unreviewed entries).

Sub-pathway: isopentenyl diphosphate from 1-deoxy-D-xylulose 5-phosphate
Step 1 of 6: 1-deoxy-D-xylulose-5-phosphate reductoisomerase (EC 1.1.1.267). Genes: dxr (UC8_02790, A0A5B9QKP8)
  2-C-methyl-D-erythritol 4-phosphate + NADP(+) = 1-deoxy-D-xylulose 5-phosphate + NADPH + H(+) [RHEA:13717]
Step 2 of 6: 2-C-methyl-D-erythritol 4-phosphate cytidylyltransferase (EC 2.7.7.60). Genes: ispD (UC8_23230, A0A5B9QTA8)
  2-C-methyl-D-erythritol 4-phosphate + CTP + H(+) = 4-CDP-2-C-methyl-D-erythritol + diphosphate [RHEA:13429]
Step 3 of 6: 4-(cytidine 5'-diphospho)-2-C-methyl-D-erythritol kinase (EC 2.7.1.148). Genes: ispE (UC8_42110, A0A5B9QST1)
  4-CDP-2-C-methyl-D-erythritol + ATP = 4-CDP-2-C-methyl-D-erythritol 2-phosphate + ADP + H(+) [RHEA:18437]
Step 4 of 6: 2-C-methyl-D-erythritol 2,4-cyclodiphosphate synthase (EC 4.6.1.12). Genes: ispF (UC8_48780, A0A5B9R088)
  4-CDP-2-C-methyl-D-erythritol 2-phosphate = 2-C-methyl-D-erythritol 2,4-cyclic diphosphate + CMP [RHEA:23864]
Step 5 of 6: (E)-4-hydroxy-3-methylbut-2-enyl-diphosphate synthase (flavodoxin) (EC 1.17.7.3). Genes: ispG (UC8_05120, A0A5B9QM42)
  (2E)-4-hydroxy-3-methylbut-2-enyl diphosphate + oxidized [flavodoxin] + H2O + 2 H(+) = 2-C-methyl-D-erythritol 2,4-cyclic diphosphate + reduced [flavodoxin] [RHEA:43604]
Step 6 of 6: 4-hydroxy-3-methylbut-2-enyl diphosphate reductase (EC 1.17.7.4). Genes: ispH (UC8_52580, A0A5B9QYT3)
  dimethylallyl diphosphate + 2 oxidized [2Fe-2S]-[ferredoxin] + H2O = (2E)-4-hydroxy-3-methylbut-2-enyl diphosphate + 2 reduced [2Fe-2S]-[ferredoxin] + 2 H(+) [RHEA:24825]
  isopentenyl diphosphate + 2 oxidized [2Fe-2S]-[ferredoxin] + H2O = (2E)-4-hydroxy-3-methylbut-2-enyl diphosphate + 2 reduced [2Fe-2S]-[ferredoxin] + 2 H(+) [RHEA:24488]

Pathway: isopentenyl diphosphate biosynthesis via DXP pathway (isoprenoid biosynthesis) in Roseimaritima ulvae.
